# Acarbose and validamycin biosynthesis - Denitratisoma sp. DHT3
KEGG pathway deni00525
Organism: Denitratisoma sp. DHT3 (Prokaryotes > Bacteria > Betaproteobacteria > Denitratisoma)
Genes are placed on KEGG's reference pathway by orthology. The organism may not use every step.
Only part of this genome's gene assignments is listed here.
Class: Metabolism > Biosynthesis of other secondary metabolites

## Reactions
D-Glucose 1-phosphate => dTDP-glucose. dTTP + D-Glucose 1-phosphate <=> Diphosphate + dTDP-glucose (R02328, EC 2.7.7.24). Catalysed by glucose-1-phosphate thymidylyltransferase: rfbA (B9N43_07760).
dTDP-glucose => dTDP-4-oxo-6-deoxy-D-glucose. dTDP-glucose <=> dTDP-4-oxo-6-deoxy-D-glucose + H2O (R06513, EC 4.2.1.46). Catalysed by dTDP-glucose 4,6-dehydratase: rfbB (B9N43_07765).
